Pathway: Proteasome - Paenarthrobacter sp. GOM3
KEGG pathway pago03050
Organism: Paenarthrobacter sp. GOM3 (Prokaryotes > Bacteria > Actinomycetota > Paenarthrobacter)
Genes are placed on KEGG's reference pathway by orthology. The organism may not use every step.
Class: Genetic Information Processing > Folding, sorting and degradation

The proteasome is a protein-destroying apparatus involved in many essential cellular functions, such as regulation of cell cycle, cell differentiation, signal transduction pathways, antigen processing for appropriate immune responses, stress signaling, inflammatory responses, and apoptosis. It is capable of degrading a variety of cellular proteins in a rapid and timely fashion and most substrate proteins are modified by ubiquitin before their degradation by the proteasome. The proteasome is a large protein complex consisting of a proteolytic core called the 20S particle and ancillary factors that regulate its activity in various ways. The most common form is the 26S proteasome containing one 20S core particle and two 19S regulatory particles that enable the proteasome to degrade ubiquitinated proteins by an ATP-dependent mechanism. Another form is the immunoproteasome containing two 11S regulatory particles, PA28 alpha and PA28 beta, which are induced by interferon gamma under the conditions of intensified immune response. Other regulatory particles include PA28 gamma and PA200. Although PA28 gamma also belongs to a family of activators of the 20S proteasome, it is localized within the nucleus and forms a homoheptamer. PA28 gamma has been implicated in the regulation of cell cycle progression and apoptosis. PA200 has been identified as a large nuclear protein that stimulates proteasomal hydrolysis of peptides.

Genes:
- arc (IRJ34_10970): (GenBank) proteasome ATPase [K13527]
- prcA (IRJ34_10990): (GenBank) proteasome subunit alpha [K03432; EC 3.4.25.1]
- prcB (IRJ34_10985): (GenBank) proteasome subunit beta [K03433; EC 3.4.25.1]
